Alanine biosynthesis III

Organism: Ananas comosus
Source: Plant Reactome R-ACO-1119319; GO: alanine biosynthetic process (GO:0006523)

Inferred computationally, by protein orthology, from the curated rice pathway; names of forms and residue numbers follow that pathway's proteins.

Parent pathway: Amino acid biosynthesis

Steps:

Reaction 1: Conversion of L-Cys to L-Ala
Inputs: a protein L-cysteine + L-Cys
Outputs: L-Ala + a protein-S-sulfanylcysteine
Location: mitochondrial matrix
Catalyst: Homologues of Cysteine desulfurase, cysteine desulfurase activity (EC 2.8.1.7)
Where:
  L-Cys = L-cysteine zwitterion
  L-Ala = L-alanine zwitterion
  Homologues of Cysteine desulfurase = any of LOC109724728, LOC109724869, LOC109720238

Members (3): LOC109720238, LOC109724728, LOC109724869